Organism: Zea mays

Inferred computationally, by protein orthology, from the curated rice pathway; names of forms and residue numbers follow that pathway's proteins.

Steps in order:

Step 1. 4,4-dimethyl-5alpha-cholesta-8,24-dien-3-beta-ol+NAD(P)H+O2->4alpha-hydroxymethyl-4beta-methyl-5alpha-cholesta-8,24-dien-3beta-ol+NAD(P)++H2O
Equation: 4,4-dimethyl-5alpha-cholesta-8,24-dien-3-beta-ol + NAD(P)H + O2 => 4alpha-hydroxymethyl-4beta-methyl-5alpha-cholesta-8,24-dien-3beta-ol + NAD(P)+ + H2O
Compartment: cytosol
Where:
  NAD(P)H = any of NADH, NADPH
  NAD(P)+ = any of NAD+, NADP+
Followed by: step 2

Step 2. 4alpha-hydroxymethyl-4beta-methyl-5alpha-cholesta-8,24-dien-3beta-ol+NAD(P)H+O2->4alpha-formyl-4beta-methyl-5alpha-cholesta-8,24-dien-3beta-ol+NAD(P)++H2O
Equation: 4alpha-hydroxymethyl-4beta-methyl-5alpha-cholesta-8,24-dien-3beta-ol + O2 + NAD(P)H => 4alpha-formyl-4beta-methyl-5alpha-cholesta-8,24-dien-3beta-ol + NAD(P)+ + 2 H2O
Compartment: cytosol
Followed by: step 3

Step 3. 4alpha-formyl-4beta-methyl-5alpha-cholesta-8,24-dien-3beta-ol+NAD(P)H+O2->4alpha-carboxy-4beta-methyl-5alpha-cholesta-8,24-dien-3beta-ol+NAD(P)++H2O
Equation: 4alpha-formyl-4beta-methyl-5alpha-cholesta-8,24-dien-3beta-ol + NAD(P)H + O2 => 4alpha-carboxy-4beta-methyl-5alpha-cholesta-8,24-dien-3beta-ol + NAD(P)+ + H2O
Compartment: cytosol
Enzyme or catalyst: Homologues of fatty acid hydroxylase (LOC_OS11G48020.1), C-4 methylsterol oxidase activity (EC 1.14.18.9)
Where:
  Homologues of fatty acid hydroxylase (LOC_OS11G48020.1) = any of LOC100281761, LOC542766

Step 4. 4-alpha-methyl zymosterol+NAD(P)H+O2->4alpha-hydroxymethyl-5alpha-cholesta-8,24-dien-3beta-ol+NAD(P)++H2O
Equation: 4-alpha-methyl zymosterol + NAD(P)H + O2 => 4alpha-hydroxymethyl-5alpha-cholesta-8,24-dien-3beta-ol + NAD(P)+ + H2O
Compartment: cytosol
Followed by: step 5

Step 5. 4alpha-hydroxymethyl-5alpha-cholesta-8,24-dien-3beta-ol+NAD(P)H+O2->4alpha-formyl-5alpha-cholesta-8,24-dien-3beta-ol+NAD(P)++H2O
Equation: 4alpha-hydroxymethyl-5alpha-cholesta-8,24-dien-3beta-ol + NAD(P)H + O2 => 4alpha-formyl-5alpha-cholesta-8,24-dien-3beta-ol + NAD(P)+ + 2 H2O
Compartment: cytosol
Followed by: step 6

Step 6. 4alpha-formyl-5alpha-cholesta-8,24-dien-3beta-ol+NAD(P)H+O2->4alpha-carboxy-5alpha-cholesta-8,24-dien-3beta-ol+NAD(P)++H2O
Equation: 4alpha-formyl-5alpha-cholesta-8,24-dien-3beta-ol + NAD(P)H + O2 => 4alpha-carboxy-5alpha-cholesta-8,24-dien-3beta-ol + NAD(P)+ + H2O
Compartment: cytosol

Step 7. Farnesyl-diphosphate farnesyltransferase
Equation: FAPP => PPi + PSQPP
Compartment: cytosol
Enzyme or catalyst: Homologues of squalene synthetase (LOC_OS07G10130.1), obsolete farnesyl-diphosphate farnesyltransferase activity (EC 2.5.1.21)
Where:
  FAPP = 2-trans,6-trans-farnesyl diphosphate(3-)
  PSQPP = presqualene diphosphate
  Homologues of squalene synthetase (LOC_OS07G10130.1) = any of LOC541614, LOC100191601
Followed by: step 8

Step 8. presqualene diphosphate+NAD(P)H->squalene+NAD(P)++diphosphate
Equation: PSQPP + NAD(P)H => SQNE + NAD(P)+ + PPi
Compartment: cytosol
Enzyme or catalyst: Homologues of squalene synthetase (LOC_OS07G10130.1), obsolete farnesyl-diphosphate farnesyltransferase activity (EC 2.5.1.21)
Where:
  SQNE = squalene

Members (4): LOC100191601, LOC100281761, LOC541614, LOC542766

Pathway: Cholesterol biosynthesis III (via desmosterol)
Plant Reactome R-ZMA-1119439; GO: obsolete cholesterol biosynthetic process via desmosterol (GO:0033489)

Parent pathway: Fatty acid and lipid metabolism